Organism: Microcystis aeruginosa NIES-843. Proteins placed by automatic annotation (unreviewed entries).

Other members. Genes: MAE_45070 (B0JTM6)

Pathway: glycosylphosphatidylinositol-anchor biosynthesis (glycolipid biosynthesis) in Microcystis aeruginosa NIES-843.
